Bacterial secretion system - Anaplasma platys
KEGG pathway aplt03070
Organism: Anaplasma platys (Prokaryotes > Bacteria > Alphaproteobacteria > Anaplasma)
Derived from the reference map by orthology, which does not show that the pathway is active here.
Class: Environmental Information Processing > Membrane transport

Gram-negative bacteria secrete a wide range of proteins whose functions include biogenesis of organelles, such as pilli and flagella, nutrient acquisition, virulence, and efflux of drugs and other toxins. Six distinct secretion systems have been shown to mediate protein export through the inner and outer membranes of Gram-negative bacteria. These pathways are highly conserved throughout the Gram-negative bacterial species. In Gram-positive bacteria, secreted proteins are commonly translocated across the single membrane by the Sec pathway or the two-arginine (Tat) pathway.

## Genes
bepC (ANPL_03960): outer membrane efflux protein BepC [K12340]
secD (ANPL_04590): protein translocase subunit SecD [K03072]
secF (ANPL_04335): protein translocase subunit SecF [K03074]
ANPL_03720: preprotein translocase subunit SecE [K03073]
secG (ANPL_00355): preprotein translocase subunit SecG [K03075]
secY (ANPL_01290): protein translocase subunit SecY [K03076]
yajC (ANPL_03920): sec translocon accessory complex subunit YajC [K03210]
yidC (ANPL_02080): membrane protein insertase YidC [K03217]
secA (ANPL_04030): protein translocase subunit SecA [K03070; EC 7.4.2.8]
ftsY (ANPL_04020): signal recognition particle receptor FtsY [K03110]
secB (ANPL_00610): protein-export protein SecB [K03071]
ffh (ANPL_01500): signal recognition particle protein [K03106; EC 3.6.5.4]
tatA (ANPL_03155): twin-arginine translocase TatA/TatE family subunit [K03116]
tatC (ANPL_01845): twin-arginine translocase subunit TatC [K03118]
virB3 (ANPL_01585): type VI secretion protein virB3 [K03198]
virB9 (ANPL_00205): type IV secretion system protein virB9 [K03204]
ptlF (ANPL_00540): type IV secretion system protein PtlF [K03204]
virB6_1 (ANPL_01595): type IV secretion system protein VirB6 [K03201]
virB6_2 (ANPL_01600): type IV secretion system protein, VirB6 family [K03201]
virB8_1 (ANPL_00210): type IV secretion system protein virB8 [K03203]
virB8_2 (ANPL_01780): type IV secretion system protein, VirB8 family [K03203]
virB10 (ANPL_00200): type IV secretion system protein virB10 [K03195]
virB4_1 (ANPL_01590): type IV secretion system protein virB4 [K03199; EC 7.4.2.8]
virB4_2 (ANPL_04265): type IV secretion system protein, virB4 family [K03199; EC 7.4.2.8]
virB11 (ANPL_00195): type IV secretion system protein VirB11 [K03196; EC 7.4.2.8]
virD4 (ANPL_00190): TraM recognition domain-containing protein [K03205; EC 7.4.2.8]
